Organism: Mus musculus (translated from human by orthology)
Evidence: text mining, prediction, high-throughput screens or automatic expansion of pathway diagrams; not curated as such by hand

Text-mined or predicted regulation:
Sp1 induces transcription of [this gene product] [ExTRI; PMID 11368903, 24010737]
E2f4 (Transcription factor E2F4) regulates transcription of [this gene product] [ARACNe-GTEx, HTRIdb, PAZAR, DoRothEA confidence D; PMID 17531812]
Esr1 (Estrogen receptor) induces transcription of [this gene product] [ExTRI; PMID 16645043]
Foxn1 (Forkhead box protein N1) induces transcription of [this gene product] [ExTRI; PMID 11368903]
[this gene product] ([this gene product]) induces transcription of [this gene product] [ExTRI; PMID 11368903]
Transcription factors without a cited paper, each regulates transcription of [this gene product]: Ctcf, Egr1, Ets1, Fos, Hnf4a, Prdm14, Spi1, Stat1, Tfap2c [PAZAR, DoRothEA confidence D]; Deaf1, Elk4, Hbp1, Klf13, Sox9, Sp4 [ReMap, DoRothEA confidence D]; E2f1, Tp53 [ARACNe-GTEx, PAZAR, DoRothEA confidence D]

Target: Mta2
Identifier: Q9R190
Protein name: Metastasis-associated protein MTA2